Ascorbate and aldarate metabolism in Brucella abortus (strain 2308)
Subsystem of Path2Models BMID000000141709, a genome-scale metabolic model of Brucella abortus (strain 2308). It holds 7 reactions and 12 genes.
The model assigns no subsystems; reactions are grouped by the KEGG pathway of their KEGG reaction, so a group may be only a fragment of its pathway. Arrows are two-way because the pipeline did not curate directions.

1. 2,5-dioxopentanoate:NADP+ 5-oxidoreductase (MNXR5727_i), EC 1.2.1.-, 1.2.1.26, 1.2.1.3
   H2O + NADP(+) + 2,5-dioxopentanoate <=> 2 H(+) + 2-oxoglutarate + NADPH  (intracellular)
   Genes: BAB1_0211 or BAB2_0327 or BAB2_0566 or BAB2_0976 or MetaCyc_GJOQ_3291_MONOMER
   KEGG R00264

2. L-gulono-1,4-lactone:oxygen 2-oxidoreductase (MNXR32715_i), EC 1.1.3.24, 1.1.3.8
   dioxygen + L-gulono-1,4-lactone <=> hydrogen peroxide + L-xylo-hex-3-ulono-1,4-lactone  (intracellular)
   Genes: BAB2_0382 or MetaCyc_GJOQ_2626_MONOMER
   KEGG R03184

3. R00647 (MNXR56196_i), EC 1.1.3.8
   H(+) + ascorbate <=> L-xylo-hex-3-ulono-1,4-lactone  (intracellular)
   Genes: BAB2_0382
   KEGG R00647

4. galactarate hydro-lyase (5-dehydro-4-deoxy-D-glucarate-forming) (MNXR2498_i), EC 4.2.1.42
   H2O + 5-dehydro-4-deoxy-D-glucarate(2-) <=> D-galactarate  (intracellular)
   Genes: BAB2_0431 or MetaCyc_GJOQ_2676_MONOMER
   KEGG R05608

5. L-Gulono-1,4-lactone lactonohydrolase (MNXR5652_i), EC 3.1.1.17, 3.1.1.25
   H2O + L-gulono-1,4-lactone <=> H(+) + L-gulonate  (intracellular)
   Genes: MetaCyc_GJOQ_3316_MONOMER
   KEGG R02933

6. UDP-glucose:NAD+ 6-oxidoreductase (MNXR24865_i), EC 1.1.1.22
   H2O + UDP-D-glucose(2-) + 2 NAD(+) <=> 3 H(+) + 2 NADH(2-) + UDP-alpha-D-glucuronate(3-)  (intracellular)
   Genes: BAB2_0692 or MetaCyc_GJOQ_2944_MONOMER
   KEGG R00286

7. D-Glucuronolactone:NAD+ oxidoreductase (MNXR31570_i), EC 1.2.1.3
   3 H(+) + NADH(2-) + D-glucarate <=> D-glucurono-6,3-lactone + 2 H2O + NAD(+)  (intracellular)
   Genes: BAB1_0211 or BAB2_0327 or BAB2_0566 or BAB2_0976
   KEGG R02957